Organism: Bacteroides reticulotermitis JCM 10512. Proteins placed by automatic annotation (unreviewed entries).

Member: D-alanine--D-alanine ligase (EC 6.3.2.4). Genes: ddl (JCM10512_2866, W4UUN4)
  2 D-alanine + ATP = D-alanyl-D-alanine + ADP + phosphate + H(+) [RHEA:11224]
Member: UDP-N-acetylmuramate dehydrogenase (EC 1.3.1.98). Genes: murB (JCM10512_4555, W4UZT5)
  UDP-N-acetyl-alpha-D-muramate + NADP(+) = UDP-N-acetyl-3-O-(1-carboxyvinyl)-alpha-D-glucosamine + NADPH + H(+) [RHEA:12248]
Member: glutamate racemase (EC 5.1.1.3). Genes: murI (JCM10512_2880, W4UUD6)
  L-glutamate = D-glutamate [RHEA:12813]
Member: UDP-N-acetylmuramoyl-L-alanine--D-glutamate ligase (EC 6.3.2.9). Genes: murD (JCM10512_905, W4UPC9)
  UDP-N-acetyl-alpha-D-muramoyl-L-alanine + D-glutamate + ATP = UDP-N-acetyl-alpha-D-muramoyl-L-alanyl-D-glutamate + ADP + phosphate + H(+) [RHEA:16429]
Member: UDP-N-acetylglucosamine 1-carboxyvinyltransferase (EC 2.5.1.7). Genes: murA (JCM10512_3635, W4UWA4)
  phosphoenolpyruvate + UDP-N-acetyl-alpha-D-glucosamine = UDP-N-acetyl-3-O-(1-carboxyvinyl)-alpha-D-glucosamine + phosphate [RHEA:18681]
Member: UDP-N-acetylmuramate--L-alanine ligase (EC 6.3.2.8). Genes: murC (JCM10512_901, W4UPV4)
  UDP-N-acetyl-alpha-D-muramate + L-alanine + ATP = UDP-N-acetyl-alpha-D-muramoyl-L-alanine + ADP + phosphate + H(+) [RHEA:23372]
Member: peptidoglycan glycosyltransferase (EC 2.4.99.28). Genes: mtgA (JCM10512_2790, W4UTB7)
  [GlcNAc-(1->4)-Mur2Ac(oyl-L-Ala-gamma-D-Glu-L-Lys-D-Ala-D-Ala)](n)-di-trans,octa-cis-undecaprenyl diphosphate + beta-D-GlcNAc-(1->4)-Mur2Ac(oyl-L-Ala-gamma-D-Glu-L-Lys-D-Ala-D-Ala)-di-trans,octa-cis-undecaprenyl diphosphate = [GlcNAc-(1->4)-Mur2Ac(oyl-L-Ala-gamma-D-Glu-L-Lys-D-Ala-D-Ala)](n+1)-di-trans,octa-cis-undecaprenyl diphosphate + di-trans,octa-cis-undecaprenyl diphosphate + H(+) [RHEA:23708]
Member: UDP-N-acetylmuramoyl-tripeptide--D-alanyl-D-alanine ligase (EC 6.3.2.10). Genes: murF (JCM10512_968, W4UNJ2)
  D-alanyl-D-alanine + UDP-N-acetyl-alpha-D-muramoyl-L-alanyl-gamma-D-glutamyl-meso-2,6-diaminopimelate + ATP = UDP-N-acetyl-alpha-D-muramoyl-L-alanyl-gamma-D-glutamyl-meso-2,6-diaminopimeloyl-D-alanyl-D-alanine + ADP + phosphate + H(+) [RHEA:28374]
Member: phospho-N-acetylmuramoyl-pentapeptide-transferase (EC 2.7.8.13). Genes: mraY (JCM10512_906, W4UPW0)
  UDP-N-acetyl-alpha-D-muramoyl-L-alanyl-gamma-D-glutamyl-meso-2,6-diaminopimeloyl-D-alanyl-D-alanine + di-trans,octa-cis-undecaprenyl phosphate = di-trans,octa-cis-undecaprenyl diphospho-N-acetyl-alpha-D-muramoyl-L-alanyl-D-glutamyl-meso-2,6-diaminopimeloyl-D-alanyl-D-alanine + UMP [RHEA:28386]
Member: undecaprenyldiphospho-muramoylpentapeptide beta-N-acetylglucosaminyltransferase (EC 2.4.1.227). Genes: murG (JCM10512_902, W4UQ80)
  di-trans,octa-cis-undecaprenyl diphospho-N-acetyl-alpha-D-muramoyl-L-alanyl-D-glutamyl-meso-2,6-diaminopimeloyl-D-alanyl-D-alanine + UDP-N-acetyl-alpha-D-glucosamine = di-trans,octa-cis-undecaprenyl diphospho-[N-acetyl-alpha-D-glucosaminyl-(1->4)]-N-acetyl-alpha-D-muramoyl-L-alanyl-D-glutamyl-meso-2,6-diaminopimeloyl-D-alanyl-D-alanine + UDP + H(+) [RHEA:31227]
Other members. Genes: JCM10512_679 (W4UPQ3)

Pathway: peptidoglycan biosynthesis (cell wall biogenesis) in Bacteroides reticulotermitis JCM 10512.
